One subsystem of Clostridium_sp__KNHs209_SEED_model (LuisSoares/MMinte), a genome-scale metabolic model of Kineothrix alysoides: 8 reactions and 6 genes.
The model file names no subsystems; reactions are grouped by the subsystem or pathway that their identifiers have in BiGG, VMH, KEGG or MetaCyc, so a group may be only a fragment of its pathway.

- D-Ribulose5-phosphate => Formate + H+ + 3-4-dihydroxy-2-butanone4-phosphate in the cytosol_0. D ribulose 5 phosphate formate lyase L 3 4 dihydroxybutan 2 one 4 phosphate forming (EC 4.1.99.12), encoded by fig|1469948.3.peg.4169 and fig|1469948.3.peg.4169.
- 4--1-D-Ribitylamino-5-aminouracil + 3-4-dihydroxy-2-butanone4-phosphate <=> 2 H2O + Phosphate + H+ + 6-7-Dimethyl-8--1-D-ribityllumazine in the cytosol_0. 5 amino 6 D ribitylaminouracil butanedionetransferase (EC 2.5.1.78), encoded by fig|1469948.3.peg.4168.
- H+ + 2 6-7-Dimethyl-8--1-D-ribityllumazine => Riboflavin + 4--1-D-Ribitylamino-5-aminouracil in the cytosol_0. 6 7 Dimethyl 8 1 D ribityllumazine 6 7 dimethyl 8 1 D ribityllumazine 2 3 butanediyltransferase (EC 2.5.1.9), encoded by fig|1469948.3.peg.4170.
- ATP + Riboflavin <=> ADP + FMN + H+ in the cytosol_0. ATP:riboflavin 5'-phosphotransferase (EC 2.7.1.26), encoded by (fig|1469948.3.peg.3481 or fig|1469948.3.peg.1549) and (fig|1469948.3.peg.3481 or fig|1469948.3.peg.1549).
- ATP + FMN => PPi + FAD in the cytosol_0. ATP:FMN adenylyltransferase (EC 2.7.7.2), encoded by (fig|1469948.3.peg.3481 or fig|1469948.3.peg.1549) and (fig|1469948.3.peg.3481 or fig|1469948.3.peg.1549).
- 3 H2O + GTP => PPi + Formate + 3 H+ + 2,5-Diamino-6-(5'-phosphoribosylamino)-4-pyrimidineone in the cytosol_0. GTP 7 8 8 9 dihydrolase diphosphate forming (EC 3.5.4.25), encoded by fig|1469948.3.peg.4169.
- H2O + H+ + 2,5-Diamino-6-(5'-phosphoribosylamino)-4-pyrimidineone => NH3 + 5-Amino-6--5-phosphoribosylaminouracil in the cytosol_0. 2 5 Diamino 6 hydroxy 4 5 phosphoribosylamino pyrimidine 2 aminohydrolase (EC 3.5.4.26), encoded by fig|1469948.3.peg.4171 and fig|1469948.3.peg.4171.
- NADP + 5-Amino-6--5-phosphoribitylaminouracil <=> NADPH + H+ + 5-Amino-6--5-phosphoribosylaminouracil in the cytosol_0. 5-amino-6-(5-phosphoribitylamino)uracil:NADP+ 1'-oxidoreductase (EC 1.1.1.193), encoded by fig|1469948.3.peg.4171 or fig|1469948.3.peg.4171.

Genes: fig|1469948.3.peg.4169, fig|1469948.3.peg.3481, fig|1469948.3.peg.1549, fig|1469948.3.peg.4168, fig|1469948.3.peg.4170, fig|1469948.3.peg.4171

Subsystem: Riboflavin metabolism